Organism: Pseudomonas alkylphenolica. Proteins placed by automatic annotation (unreviewed entries).

Member: starch synthase (EC 2.4.1.21). Genes: glgA (GPJ81_15705, A0A6I6HD43)
  [(1->4)-alpha-D-glucosyl](n) + ADP-alpha-D-glucose = [(1->4)-alpha-D-glucosyl](n+1) + ADP + H(+) [RHEA:18189]
Other members. Genes: glgB (GPJ81_10865, A0A6I6H914)

Pathway: glycogen biosynthesis (glycan biosynthesis) in Pseudomonas alkylphenolica.
